# Cellular respiration > tricarboxylic acid cycle > isocitrate dehydrogenase heterodimer > catalytic component

Organism: Davidia involucrata
Source: MapMan bin assignment (PLAZA 5.0)

Genes assigned to this bin (1):
- Dinv35766

Identifier: 2.3.3.1
Parent bin: Cellular respiration > tricarboxylic acid cycle > isocitrate dehydrogenase heterodimer
